Organism: Shouchella lehensis G1. Proteins placed by automatic annotation (unreviewed entries).

Sub-pathway: L-histidine from 5-phospho-alpha-D-ribose 1-diphosphate
Step 1 of 9: ATP phosphoribosyltransferase (EC 2.4.2.17). Genes: hisG (BleG1_3018, A0A060LZL4)
  1-(5-phospho-beta-D-ribosyl)-ATP + diphosphate = 5-phospho-alpha-D-ribose 1-diphosphate + ATP [RHEA:18473]
Step 3 of 9: phosphoribosyl-AMP cyclohydrolase (EC 3.5.4.19); phosphoribosyl-ATP diphosphatase (EC 3.6.1.31). Genes: hisI (BleG1_3012, A0A060LWE0)
  1-(5-phospho-beta-D-ribosyl)-5'-AMP + H2O = 1-(5-phospho-beta-D-ribosyl)-5-[(5-phospho-beta-D-ribosylamino)methylideneamino]imidazole-4-carboxamide [RHEA:20049]
  1-(5-phospho-beta-D-ribosyl)-ATP + H2O = 1-(5-phospho-beta-D-ribosyl)-5'-AMP + diphosphate + H(+) [RHEA:22828]
Step 4 of 9: 1-(5-phosphoribosyl)-5-[(5-phosphoribosylamino)methylideneamino]imidazole-4-carboxamide isomerase (EC 5.3.1.16). Genes: hisA (BleG1_3014, A0A060M4X0)
  1-(5-phospho-beta-D-ribosyl)-5-[(5-phospho-beta-D-ribosylamino)methylideneamino]imidazole-4-carboxamide = 5-[(5-phospho-1-deoxy-D-ribulos-1-ylimino)methylamino]-1-(5-phospho-beta-D-ribosyl)imidazole-4-carboxamide [RHEA:15469]
Step 5 of 9: imidazole glycerol-phosphate synthase (EC 4.3.2.10). Genes: hisF (BleG1_3013, A0A060LZK9)
  5-[(5-phospho-1-deoxy-D-ribulos-1-ylimino)methylamino]-1-(5-phospho-beta-D-ribosyl)imidazole-4-carboxamide + L-glutamine = D-erythro-1-(imidazol-4-yl)glycerol 3-phosphate + 5-amino-1-(5-phospho-beta-D-ribosyl)imidazole-4-carboxamide + L-glutamate + H(+) [RHEA:24793]
Step 5 of 9: imidazole glycerol-phosphate synthase (EC 4.3.2.10); glutaminase (EC 3.5.1.2). Genes: hisH (BleG1_3015, A0A060M697)
  5-[(5-phospho-1-deoxy-D-ribulos-1-ylimino)methylamino]-1-(5-phospho-beta-D-ribosyl)imidazole-4-carboxamide + L-glutamine = D-erythro-1-(imidazol-4-yl)glycerol 3-phosphate + 5-amino-1-(5-phospho-beta-D-ribosyl)imidazole-4-carboxamide + L-glutamate + H(+) [RHEA:24793]
  L-glutamine + H2O = L-glutamate + NH4(+) [RHEA:15889]
Step 6 of 9: imidazoleglycerol-phosphate dehydratase (EC 4.2.1.19). Genes: hisB (BleG1_3016, A0A060M0Q4)
  D-erythro-1-(imidazol-4-yl)glycerol 3-phosphate = 3-(imidazol-4-yl)-2-oxopropyl phosphate + H2O [RHEA:11040]
Step 7 of 9: histidinol-phosphate transaminase (EC 2.6.1.9). Genes: hisC (BleG1_2020, A0A060M240)
  L-histidinol phosphate + 2-oxoglutarate = 3-(imidazol-4-yl)-2-oxopropyl phosphate + L-glutamate [RHEA:23744]
Step 8 of 9: histidinol-phosphatase (EC 3.1.3.15). Genes: BleG1_2745 (A0A060LZW2)
  L-histidinol phosphate + H2O = L-histidinol + phosphate [RHEA:14465]
Step 9 of 9: histidinol dehydrogenase (EC 1.1.1.23). Genes: hisD (BleG1_3017, A0A060LWE4)
  L-histidinol + 2 NAD(+) + H2O = L-histidine + 2 NADH + 3 H(+) [RHEA:20641]

Not placed at a step:
Other members. Genes: hisZ (BleG1_3019, A0A060M4X7)

Pathway: L-histidine biosynthesis (amino-acid biosynthesis) in Shouchella lehensis G1.
